Ergothioneine biosynthesis in Vallicoccus soli

Class: Amino-acid biosynthesis. Proteins placed by automatic annotation (unreviewed entries).

Member: glutamate--cysteine ligase (EC 6.3.2.2). Genes: egtA (D5H78_08195, A0A3A3Z383)
  L-cysteine + L-glutamate + ATP = gamma-L-glutamyl-L-cysteine + ADP + phosphate + H(+) [RHEA:13285]
Member: gamma-glutamyl hercynylcysteine S-oxide synthase (EC 1.14.99.50). Genes: egtB (D5H78_08190, A0A3A3Z1W5)
  gamma-L-glutamyl-L-cysteine + hercynine + O2 = gamma-L-glutamyl-hercynylcysteine S-oxide + H2O [RHEA:42672]
Member: gamma-glutamyl hercynylcysteine S-oxide hydrolase (EC 3.5.1.118). Genes: egtC (D5H78_08185, A0A3A3ZLR3)
  gamma-L-glutamyl-hercynylcysteine S-oxide + H2O = S-(hercyn-2-yl)-L-cysteine S-oxide + L-glutamate [RHEA:42684]
